Vitamin B6 metabolism - Neomonachus schauinslandi (Hawaiian monk seal)
KEGG pathway nsu00750
Organism: Neomonachus schauinslandi (Hawaiian monk seal) (Eukaryotes > Animals > Mammals > Carnivora)
The steps and any description are KEGG's general ones. This genome's genes are matched to them by orthology.
Class: Metabolism > Metabolism of cofactors and vitamins

[Reactions]
* 2-Oxo-3-hydroxy-4-phosphobutanoate <=> O-Phospho-4-hydroxy-L-threonine. O-Phospho-4-hydroxy-L-threonine + 2-Oxoglutarate <=> 2-Oxo-3-hydroxy-4-phosphobutanoate + L-Glutamate (R05085, EC 2.6.1.52). Catalysed by phosphoserine aminotransferase: PSAT1 (110579720).
* Pyridoxine phosphate => Pyridoxal phosphate. Pyridoxine phosphate + Oxygen <=> Hydrogen peroxide + Pyridoxal phosphate (R00278, EC 1.4.3.5). Catalysed by pyridoxamine 5'-phosphate oxidase: PNPO (110592889).
* Pyridoxal => Pyridoxal phosphate. ATP + Pyridoxal <=> ADP + Pyridoxal phosphate (R00174, EC 2.7.1.35). Catalysed by pyridoxine kinase: PDXK (110571116).
* Pyridoxal phosphate => Pyridoxal. Pyridoxal phosphate + H2O <=> Pyridoxal + Orthophosphate (R00173, EC 3.1.3.74). Catalysed by pyridoxal phosphatase: PDXP (110578127); pyridoxal phosphate phosphatase PHOSPHO2: PHOSPHO2 (110592361).
* Pyridoxal => 4-Pyridoxate. Pyridoxal + Oxygen + H2O <=> 4-Pyridoxate + Hydrogen peroxide (R01709, EC 1.2.3.1). Catalysed by aldehyde oxidase: 110591947, 110592050, 110592052.
* Pyridoxine <=> Pyridoxal. Pyridoxine + Oxygen <=> Pyridoxal + Hydrogen peroxide (R01711, EC 1.4.3.5). Catalysed by pyridoxamine 5'-phosphate oxidase: PNPO.
* Pyridoxine => Pyridoxine phosphate. ATP + Pyridoxine <=> ADP + Pyridoxine phosphate (R01909, EC 2.7.1.35). Catalysed by pyridoxine kinase: PDXK.
* Pyridoxine phosphate => Pyridoxine. Pyridoxine + Orthophosphate <=> Pyridoxine phosphate + H2O (R01911, EC 3.1.3.74). Catalysed by pyridoxal phosphatase: PDXP; pyridoxal phosphate phosphatase PHOSPHO2: PHOSPHO2.
* Pyridoxamine phosphate => Pyridoxal phosphate. Pyridoxamine phosphate + H2O + Oxygen <=> Pyridoxal phosphate + Ammonia + Hydrogen peroxide (R00277, EC 1.4.3.5). Catalysed by pyridoxamine 5'-phosphate oxidase: PNPO.
* Pyridoxamine <=> Pyridoxal. Pyridoxamine + H2O + Oxygen <=> Pyridoxal + Ammonia + Hydrogen peroxide (R01710, EC 1.4.3.5). Catalysed by pyridoxamine 5'-phosphate oxidase: PNPO.
* Pyridoxamine => Pyridoxamine phosphate. ATP + Pyridoxamine <=> ADP + Pyridoxamine phosphate (R02493, EC 2.7.1.35). Catalysed by pyridoxine kinase: PDXK.
* Pyridoxamine phosphate => Pyridoxamine. Pyridoxamine + Orthophosphate <=> Pyridoxamine phosphate + H2O (R02494, EC 3.1.3.74). Catalysed by pyridoxal phosphatase: PDXP; pyridoxal phosphate phosphatase PHOSPHO2: PHOSPHO2.

[Compounds on the reference map, across all species]
Pyridoxal phosphate; L-Glutamine; D-Ribose 5-phosphate; D-Glyceraldehyde 3-phosphate; Succinate semialdehyde; Pyridoxal; Glycolaldehyde; D-Erythrose 4-phosphate; Pyridoxine; Pyridoxamine; Pyridoxine phosphate; Pyridoxamine phosphate; 4-Pyridoxate; 4-Pyridoxolactone; 2-(Acetamidomethylene)succinate; 3-Hydroxy-2-methylpyridine-5-carboxylate; 4-Phospho-D-erythronate; 2-(Hydroxymethyl)-4-oxobutanoate; 3-Hydroxy-2-methylpyridine-4,5-dicarboxylate; 2-(Hydroxymethyl)-3-(acetamidomethylene)succinate; 3-Hydroxy-4-hydroxymethyl-2-methylpyridine-5-carboxylate; 2-Methyl-3-hydroxy-5-formylpyridine-4-carboxylate; Isopyridoxal; 5-Pyridoxolactone; 2-Oxo-3-hydroxy-4-phosphobutanoate; O-Phospho-4-hydroxy-L-threonine; 4-Hydroxy-L-threonine; 2-Amino-3-oxo-4-phosphonooxybutyrate; 3-Amino-2-oxopropyl phosphate

[Related pathways]
* Glycolysis / Gluconeogenesis; Pentose phosphate pathway; Glyoxylate and dicarboxylate metabolism; Butanoate metabolism; Thiamine metabolism
